Organism: Rattus norvegicus (translated from human by orthology)

Regulation collected from pathway and interaction resources:
1. Binding partners, no direction known: F8WG62 [HPRD, SPIKE; PMID 16189514, 17145710]; LOC100359916 [HPRD, SPIKE; PMID 16189514, 17145710]; Ralyl [HPRD, IntAct, SPIKE; PMID 16189514, 25416956]; Rint1 [HuRI, IntAct; PMID 25416956, 32296183]; Traf2 [HuRI, IntAct; PMID 25416956, 32296183]

Target: A6HLS5
Identifier: A6HLS5